Organism: Colletotrichum sublineola. Proteins placed by automatic annotation (unreviewed entries).

Other members. Genes: CSUB01_05309 (A0A066X8Q9), CSUB01_05407 (A0A066XIR5), CSUB01_11136 (A0A066XQA0), CSUB01_07481 (A0A066XQT9)

Pathway: L-arabinan degradation (glycan metabolism) in Colletotrichum sublineola.
